ecModel (Yeast-Species-GEMs, ec_Tetrapisispora_phaffii_GEM): Glycerophospholipid metabolism (part 3 of 7)
Organism: Tetrapisispora phaffii
907 reactions and 39 genes.

- pmet_r_3264 [lipid particle] + 0.00015579 prot_G8C0P0 [cytoplasm] → H+ [lipid particle] + palmitate [lipid particle] + diglyceride (1-16:0, 2-16:1) [lipid particle]. TAG lipase (1-16:0, 2-16:1, 3-16:0), lipid particle (No4), encoded by ATG15.
- triglyceride (1-16:0, 2-16:1, 3-16:1) + H2O → pmet_r_3265 in the lipid particle. TAG lipase (1-16:0, 2-16:1, 3-16:1), lipid particle (arm), encoded by LDH1 or TGL4 or TGL3 or TGL5.
- 0.00015579 prot_G8C035 [cytoplasm] + pmet_r_3265 [lipid particle] → H+ [lipid particle] + palmitoleate [lipid particle] + diglyceride (1-16:0, 2-16:1) [lipid particle]. TAG lipase (1-16:0, 2-16:1, 3-16:1), lipid particle (No1), encoded by LDH1.
- 0.00015579 prot_G8BVF0 [cytoplasm] + pmet_r_3265 [lipid particle] → H+ [lipid particle] + palmitoleate [lipid particle] + diglyceride (1-16:0, 2-16:1) [lipid particle]. TAG lipase (1-16:0, 2-16:1, 3-16:1), lipid particle (No2), encoded by TGL4.
- 0.00015579 prot_G8C0A8 [cytoplasm] + pmet_r_3265 [lipid particle] → H+ [lipid particle] + palmitoleate [lipid particle] + diglyceride (1-16:0, 2-16:1) [lipid particle]. TAG lipase (1-16:0, 2-16:1, 3-16:1), lipid particle (No3), encoded by TGL3.
- triglyceride (1-16:0, 2-16:1, 3-18:0) + H2O → pmet_r_3266 in the lipid particle. TAG lipase (1-16:0, 2-16:1, 3-18:0), lipid particle (arm), encoded by LDH1 or TGL4 or TGL3 or TGL5.
- 0.00015579 prot_G8C035 [cytoplasm] + pmet_r_3266 [lipid particle] → H+ [lipid particle] + stearate [lipid particle] + diglyceride (1-16:0, 2-16:1) [lipid particle]. TAG lipase (1-16:0, 2-16:1, 3-18:0), lipid particle (No1), encoded by LDH1.
- 0.00015579 prot_G8BVF0 [cytoplasm] + pmet_r_3266 [lipid particle] → H+ [lipid particle] + stearate [lipid particle] + diglyceride (1-16:0, 2-16:1) [lipid particle]. TAG lipase (1-16:0, 2-16:1, 3-18:0), lipid particle (No2), encoded by TGL4.
- 0.00015579 prot_G8C0A8 [cytoplasm] + pmet_r_3266 [lipid particle] → H+ [lipid particle] + stearate [lipid particle] + diglyceride (1-16:0, 2-16:1) [lipid particle]. TAG lipase (1-16:0, 2-16:1, 3-18:0), lipid particle (No3), encoded by TGL3.
- triglyceride (1-16:0, 2-16:1, 3-18:1) + H2O → pmet_r_3267 in the lipid particle. TAG lipase (1-16:0, 2-16:1, 3-18:1), lipid particle (arm), encoded by LDH1 or TGL4 or TGL3 or TGL5.
- 0.00015579 prot_G8C035 [cytoplasm] + pmet_r_3267 [lipid particle] → H+ [lipid particle] + oleate [lipid particle] + diglyceride (1-16:0, 2-16:1) [lipid particle]. TAG lipase (1-16:0, 2-16:1, 3-18:1), lipid particle (No1), encoded by LDH1.
- 0.00015579 prot_G8BVF0 [cytoplasm] + pmet_r_3267 [lipid particle] → H+ [lipid particle] + oleate [lipid particle] + diglyceride (1-16:0, 2-16:1) [lipid particle]. TAG lipase (1-16:0, 2-16:1, 3-18:1), lipid particle (No2), encoded by TGL4.
- 0.00015579 prot_G8C0A8 [cytoplasm] + pmet_r_3267 [lipid particle] → H+ [lipid particle] + oleate [lipid particle] + diglyceride (1-16:0, 2-16:1) [lipid particle]. TAG lipase (1-16:0, 2-16:1, 3-18:1), lipid particle (No3), encoded by TGL3.
- triglyceride (1-16:1, 2-16:1, 3-16:0) + H2O → pmet_r_3268 in the lipid particle. TAG lipase (1-16:1, 2-16:1, 3-16:0), lipid particle (arm), encoded by LDH1 or TGL4 or TGL3 or TGL5.
- 0.00015579 prot_G8C035 [cytoplasm] + pmet_r_3268 [lipid particle] → H+ [lipid particle] + palmitate [lipid particle] + diglyceride (1-16:1, 2-16:1) [lipid particle]. TAG lipase (1-16:1, 2-16:1, 3-16:0), lipid particle (No1), encoded by LDH1.
- 0.00015579 prot_G8BVF0 [cytoplasm] + pmet_r_3268 [lipid particle] → H+ [lipid particle] + palmitate [lipid particle] + diglyceride (1-16:1, 2-16:1) [lipid particle]. TAG lipase (1-16:1, 2-16:1, 3-16:0), lipid particle (No2), encoded by TGL4.
- 0.00015579 prot_G8C0A8 [cytoplasm] + pmet_r_3268 [lipid particle] → H+ [lipid particle] + palmitate [lipid particle] + diglyceride (1-16:1, 2-16:1) [lipid particle]. TAG lipase (1-16:1, 2-16:1, 3-16:0), lipid particle (No3), encoded by TGL3.
- triglyceride (1-16:1, 2-16:1, 3-16:1) + H2O → pmet_r_3269 in the lipid particle. TAG lipase (1-16:1, 2-16:1, 3-16:1), lipid particle (arm), encoded by LDH1 or TGL4 or TGL3 or TGL5.
- 0.00015579 prot_G8C035 [cytoplasm] + pmet_r_3269 [lipid particle] → H+ [lipid particle] + palmitoleate [lipid particle] + diglyceride (1-16:1, 2-16:1) [lipid particle]. TAG lipase (1-16:1, 2-16:1, 3-16:1), lipid particle (No1), encoded by LDH1.
- 0.00015579 prot_G8BVF0 [cytoplasm] + pmet_r_3269 [lipid particle] → H+ [lipid particle] + palmitoleate [lipid particle] + diglyceride (1-16:1, 2-16:1) [lipid particle]. TAG lipase (1-16:1, 2-16:1, 3-16:1), lipid particle (No2), encoded by TGL4.
- 0.00015579 prot_G8C0A8 [cytoplasm] + pmet_r_3269 [lipid particle] → H+ [lipid particle] + palmitoleate [lipid particle] + diglyceride (1-16:1, 2-16:1) [lipid particle]. TAG lipase (1-16:1, 2-16:1, 3-16:1), lipid particle (No3), encoded by TGL3.
- triglyceride (1-16:1, 2-16:1, 3-18:0) + H2O → pmet_r_3270 in the lipid particle. TAG lipase (1-16:1, 2-16:1, 3-18:0), lipid particle (arm), encoded by LDH1 or TGL4 or TGL3 or TGL5.
- 0.00015579 prot_G8C035 [cytoplasm] + pmet_r_3270 [lipid particle] → H+ [lipid particle] + stearate [lipid particle] + diglyceride (1-16:1, 2-16:1) [lipid particle]. TAG lipase (1-16:1, 2-16:1, 3-18:0), lipid particle (No1), encoded by LDH1.
- 0.00015579 prot_G8BVF0 [cytoplasm] + pmet_r_3270 [lipid particle] → H+ [lipid particle] + stearate [lipid particle] + diglyceride (1-16:1, 2-16:1) [lipid particle]. TAG lipase (1-16:1, 2-16:1, 3-18:0), lipid particle (No2), encoded by TGL4.
- 0.00015579 prot_G8C0A8 [cytoplasm] + pmet_r_3270 [lipid particle] → H+ [lipid particle] + stearate [lipid particle] + diglyceride (1-16:1, 2-16:1) [lipid particle]. TAG lipase (1-16:1, 2-16:1, 3-18:0), lipid particle (No3), encoded by TGL3.
- triglyceride (1-16:1, 2-16:1, 3-18:1) + H2O → pmet_r_3271 in the lipid particle. TAG lipase (1-16:1, 2-16:1, 3-18:1), lipid particle (arm), encoded by LDH1 or TGL4 or TGL3 or TGL5.
- 0.00015579 prot_G8C035 [cytoplasm] + pmet_r_3271 [lipid particle] → H+ [lipid particle] + oleate [lipid particle] + diglyceride (1-16:1, 2-16:1) [lipid particle]. TAG lipase (1-16:1, 2-16:1, 3-18:1), lipid particle (No1), encoded by LDH1.
- 0.00015579 prot_G8BVF0 [cytoplasm] + pmet_r_3271 [lipid particle] → H+ [lipid particle] + oleate [lipid particle] + diglyceride (1-16:1, 2-16:1) [lipid particle]. TAG lipase (1-16:1, 2-16:1, 3-18:1), lipid particle (No2), encoded by TGL4.
- 0.00015579 prot_G8C0A8 [cytoplasm] + pmet_r_3271 [lipid particle] → H+ [lipid particle] + oleate [lipid particle] + diglyceride (1-16:1, 2-16:1) [lipid particle]. TAG lipase (1-16:1, 2-16:1, 3-18:1), lipid particle (No3), encoded by TGL3.
- triglyceride (1-18:0, 2-16:1, 3-16:0) + H2O → pmet_r_3272 in the lipid particle. TAG lipase (1-18:0, 2-16:1, 3-16:0), lipid particle (arm), encoded by LDH1 or TGL4 or TGL3 or TGL5.
- 0.00015579 prot_G8C035 [cytoplasm] + pmet_r_3272 [lipid particle] → H+ [lipid particle] + palmitate [lipid particle] + diglyceride (1-18:0, 2-16:1) [lipid particle]. TAG lipase (1-18:0, 2-16:1, 3-16:0), lipid particle (No1), encoded by LDH1.
- 0.00015579 prot_G8BVF0 [cytoplasm] + pmet_r_3272 [lipid particle] → H+ [lipid particle] + palmitate [lipid particle] + diglyceride (1-18:0, 2-16:1) [lipid particle]. TAG lipase (1-18:0, 2-16:1, 3-16:0), lipid particle (No2), encoded by TGL4.
- 0.00015579 prot_G8C0A8 [cytoplasm] + pmet_r_3272 [lipid particle] → H+ [lipid particle] + palmitate [lipid particle] + diglyceride (1-18:0, 2-16:1) [lipid particle]. TAG lipase (1-18:0, 2-16:1, 3-16:0), lipid particle (No3), encoded by TGL3.
- triglyceride (1-18:0, 2-16:1, 3-16:1) + H2O → pmet_r_3273 in the lipid particle. TAG lipase (1-18:0, 2-16:1, 3-16:1), lipid particle (arm), encoded by LDH1 or TGL4 or TGL3 or TGL5.
- 0.00015579 prot_G8C035 [cytoplasm] + pmet_r_3273 [lipid particle] → H+ [lipid particle] + palmitoleate [lipid particle] + diglyceride (1-18:0, 2-16:1) [lipid particle]. TAG lipase (1-18:0, 2-16:1, 3-16:1), lipid particle (No1), encoded by LDH1.
- 0.00015579 prot_G8BVF0 [cytoplasm] + pmet_r_3273 [lipid particle] → H+ [lipid particle] + palmitoleate [lipid particle] + diglyceride (1-18:0, 2-16:1) [lipid particle]. TAG lipase (1-18:0, 2-16:1, 3-16:1), lipid particle (No2), encoded by TGL4.
- 0.00015579 prot_G8C0A8 [cytoplasm] + pmet_r_3273 [lipid particle] → H+ [lipid particle] + palmitoleate [lipid particle] + diglyceride (1-18:0, 2-16:1) [lipid particle]. TAG lipase (1-18:0, 2-16:1, 3-16:1), lipid particle (No3), encoded by TGL3.
- triglyceride (1-18:0, 2-16:1, 3-18:0) + H2O → pmet_r_3274 in the lipid particle. TAG lipase (1-18:0, 2-16:1, 3-18:0), lipid particle (arm), encoded by LDH1 or TGL4 or TGL3 or TGL5.
- 0.00015579 prot_G8C035 [cytoplasm] + pmet_r_3274 [lipid particle] → H+ [lipid particle] + stearate [lipid particle] + diglyceride (1-18:0, 2-16:1) [lipid particle]. TAG lipase (1-18:0, 2-16:1, 3-18:0), lipid particle (No1), encoded by LDH1.
- 0.00015579 prot_G8BVF0 [cytoplasm] + pmet_r_3274 [lipid particle] → H+ [lipid particle] + stearate [lipid particle] + diglyceride (1-18:0, 2-16:1) [lipid particle]. TAG lipase (1-18:0, 2-16:1, 3-18:0), lipid particle (No2), encoded by TGL4.
- 0.00015579 prot_G8C0A8 [cytoplasm] + pmet_r_3274 [lipid particle] → H+ [lipid particle] + stearate [lipid particle] + diglyceride (1-18:0, 2-16:1) [lipid particle]. TAG lipase (1-18:0, 2-16:1, 3-18:0), lipid particle (No3), encoded by TGL3.
- triglyceride (1-18:0, 2-16:1, 3-18:1) + H2O → pmet_r_3275 in the lipid particle. TAG lipase (1-18:0, 2-16:1, 3-18:1), lipid particle (arm), encoded by LDH1 or TGL4 or TGL3 or TGL5.
- 0.00015579 prot_G8C035 [cytoplasm] + pmet_r_3275 [lipid particle] → H+ [lipid particle] + oleate [lipid particle] + diglyceride (1-18:0, 2-16:1) [lipid particle]. TAG lipase (1-18:0, 2-16:1, 3-18:1), lipid particle (No1), encoded by LDH1.
- 0.00015579 prot_G8BVF0 [cytoplasm] + pmet_r_3275 [lipid particle] → H+ [lipid particle] + oleate [lipid particle] + diglyceride (1-18:0, 2-16:1) [lipid particle]. TAG lipase (1-18:0, 2-16:1, 3-18:1), lipid particle (No2), encoded by TGL4.
- 0.00015579 prot_G8C0A8 [cytoplasm] + pmet_r_3275 [lipid particle] → H+ [lipid particle] + oleate [lipid particle] + diglyceride (1-18:0, 2-16:1) [lipid particle]. TAG lipase (1-18:0, 2-16:1, 3-18:1), lipid particle (No3), encoded by TGL3.
- triglyceride (1-18:1, 2-16:1, 3-16:0) + H2O → pmet_r_3276 in the lipid particle. TAG lipase (1-18:1, 2-16:1, 3-16:0), lipid particle (arm), encoded by LDH1 or TGL4 or TGL3 or TGL5.
- 0.00015579 prot_G8C035 [cytoplasm] + pmet_r_3276 [lipid particle] → H+ [lipid particle] + palmitate [lipid particle] + diglyceride (1-18:1, 2-16:1) [lipid particle]. TAG lipase (1-18:1, 2-16:1, 3-16:0), lipid particle (No1), encoded by LDH1.
- 0.00015579 prot_G8BVF0 [cytoplasm] + pmet_r_3276 [lipid particle] → H+ [lipid particle] + palmitate [lipid particle] + diglyceride (1-18:1, 2-16:1) [lipid particle]. TAG lipase (1-18:1, 2-16:1, 3-16:0), lipid particle (No2), encoded by TGL4.
- 0.00015579 prot_G8C0A8 [cytoplasm] + pmet_r_3276 [lipid particle] → H+ [lipid particle] + palmitate [lipid particle] + diglyceride (1-18:1, 2-16:1) [lipid particle]. TAG lipase (1-18:1, 2-16:1, 3-16:0), lipid particle (No3), encoded by TGL3.
- triglyceride (1-18:1, 2-16:1, 3-16:1) + H2O → pmet_r_3277 in the lipid particle. TAG lipase (1-18:1, 2-16:1, 3-16:1), lipid particle (arm), encoded by LDH1 or TGL4 or TGL3 or TGL5.
- 0.00015579 prot_G8C035 [cytoplasm] + pmet_r_3277 [lipid particle] → H+ [lipid particle] + palmitoleate [lipid particle] + diglyceride (1-18:1, 2-16:1) [lipid particle]. TAG lipase (1-18:1, 2-16:1, 3-16:1), lipid particle (No1), encoded by LDH1.
- 0.00015579 prot_G8BVF0 [cytoplasm] + pmet_r_3277 [lipid particle] → H+ [lipid particle] + palmitoleate [lipid particle] + diglyceride (1-18:1, 2-16:1) [lipid particle]. TAG lipase (1-18:1, 2-16:1, 3-16:1), lipid particle (No2), encoded by TGL4.
- 0.00015579 prot_G8C0A8 [cytoplasm] + pmet_r_3277 [lipid particle] → H+ [lipid particle] + palmitoleate [lipid particle] + diglyceride (1-18:1, 2-16:1) [lipid particle]. TAG lipase (1-18:1, 2-16:1, 3-16:1), lipid particle (No3), encoded by TGL3.
- triglyceride (1-18:1, 2-16:1, 3-18:0) + H2O → pmet_r_3278 in the lipid particle. TAG lipase (1-18:1, 2-16:1, 3-18:0), lipid particle (arm), encoded by LDH1 or TGL4 or TGL3 or TGL5.
- 0.00015579 prot_G8C035 [cytoplasm] + pmet_r_3278 [lipid particle] → H+ [lipid particle] + stearate [lipid particle] + diglyceride (1-18:1, 2-16:1) [lipid particle]. TAG lipase (1-18:1, 2-16:1, 3-18:0), lipid particle (No1), encoded by LDH1.
- 0.00015579 prot_G8BVF0 [cytoplasm] + pmet_r_3278 [lipid particle] → H+ [lipid particle] + stearate [lipid particle] + diglyceride (1-18:1, 2-16:1) [lipid particle]. TAG lipase (1-18:1, 2-16:1, 3-18:0), lipid particle (No2), encoded by TGL4.
- 0.00015579 prot_G8C0A8 [cytoplasm] + pmet_r_3278 [lipid particle] → H+ [lipid particle] + stearate [lipid particle] + diglyceride (1-18:1, 2-16:1) [lipid particle]. TAG lipase (1-18:1, 2-16:1, 3-18:0), lipid particle (No3), encoded by TGL3.
- triglyceride (1-18:1, 2-16:1, 3-18:1) + H2O → pmet_r_3279 in the lipid particle. TAG lipase (1-18:1, 2-16:1, 3-18:1), lipid particle (arm), encoded by LDH1 or TGL4 or TGL3 or TGL5.
- 0.00015579 prot_G8C035 [cytoplasm] + pmet_r_3279 [lipid particle] → H+ [lipid particle] + oleate [lipid particle] + diglyceride (1-18:1, 2-16:1) [lipid particle]. TAG lipase (1-18:1, 2-16:1, 3-18:1), lipid particle (No1), encoded by LDH1.
- 0.00015579 prot_G8BVF0 [cytoplasm] + pmet_r_3279 [lipid particle] → H+ [lipid particle] + oleate [lipid particle] + diglyceride (1-18:1, 2-16:1) [lipid particle]. TAG lipase (1-18:1, 2-16:1, 3-18:1), lipid particle (No2), encoded by TGL4.
- 0.00015579 prot_G8C0A8 [cytoplasm] + pmet_r_3279 [lipid particle] → H+ [lipid particle] + oleate [lipid particle] + diglyceride (1-18:1, 2-16:1) [lipid particle]. TAG lipase (1-18:1, 2-16:1, 3-18:1), lipid particle (No3), encoded by TGL3.
- triglyceride (1-16:0, 2-18:1, 3-16:0) + H2O → pmet_r_3280 in the lipid particle. TAG lipase (1-16:0, 2-18:1, 3-16:0), lipid particle (arm), encoded by LDH1 or TGL4 or TGL3 or TGL5.
- 0.00015579 prot_G8C035 [cytoplasm] + pmet_r_3280 [lipid particle] → H+ [lipid particle] + palmitate [lipid particle] + diglyceride (1-16:0, 2-18:1) [lipid particle]. TAG lipase (1-16:0, 2-18:1, 3-16:0), lipid particle (No1), encoded by LDH1.
- 0.00015579 prot_G8BVF0 [cytoplasm] + pmet_r_3280 [lipid particle] → H+ [lipid particle] + palmitate [lipid particle] + diglyceride (1-16:0, 2-18:1) [lipid particle]. TAG lipase (1-16:0, 2-18:1, 3-16:0), lipid particle (No2), encoded by TGL4.
- 0.00015579 prot_G8C0A8 [cytoplasm] + pmet_r_3280 [lipid particle] → H+ [lipid particle] + palmitate [lipid particle] + diglyceride (1-16:0, 2-18:1) [lipid particle]. TAG lipase (1-16:0, 2-18:1, 3-16:0), lipid particle (No3), encoded by TGL3.
- triglyceride (1-16:0, 2-18:1, 3-16:1) + H2O → pmet_r_3281 in the lipid particle. TAG lipase (1-16:0, 2-18:1, 3-16:1), lipid particle (arm), encoded by LDH1 or TGL4 or TGL3 or TGL5.
- 0.00015579 prot_G8C035 [cytoplasm] + pmet_r_3281 [lipid particle] → H+ [lipid particle] + palmitoleate [lipid particle] + diglyceride (1-16:0, 2-18:1) [lipid particle]. TAG lipase (1-16:0, 2-18:1, 3-16:1), lipid particle (No1), encoded by LDH1.
- 0.00015579 prot_G8BVF0 [cytoplasm] + pmet_r_3281 [lipid particle] → H+ [lipid particle] + palmitoleate [lipid particle] + diglyceride (1-16:0, 2-18:1) [lipid particle]. TAG lipase (1-16:0, 2-18:1, 3-16:1), lipid particle (No2), encoded by TGL4.
- 0.00015579 prot_G8C0A8 [cytoplasm] + pmet_r_3281 [lipid particle] → H+ [lipid particle] + palmitoleate [lipid particle] + diglyceride (1-16:0, 2-18:1) [lipid particle]. TAG lipase (1-16:0, 2-18:1, 3-16:1), lipid particle (No3), encoded by TGL3.
- triglyceride (1-16:0, 2-18:1, 3-18:0) + H2O → pmet_r_3282 in the lipid particle. TAG lipase (1-16:0, 2-18:1, 3-18:0), lipid particle (arm), encoded by LDH1 or TGL4 or TGL3 or TGL5.
- 0.00015579 prot_G8C035 [cytoplasm] + pmet_r_3282 [lipid particle] → H+ [lipid particle] + stearate [lipid particle] + diglyceride (1-16:0, 2-18:1) [lipid particle]. TAG lipase (1-16:0, 2-18:1, 3-18:0), lipid particle (No1), encoded by LDH1.
- 0.00015579 prot_G8BVF0 [cytoplasm] + pmet_r_3282 [lipid particle] → H+ [lipid particle] + stearate [lipid particle] + diglyceride (1-16:0, 2-18:1) [lipid particle]. TAG lipase (1-16:0, 2-18:1, 3-18:0), lipid particle (No2), encoded by TGL4.
- 0.00015579 prot_G8C0A8 [cytoplasm] + pmet_r_3282 [lipid particle] → H+ [lipid particle] + stearate [lipid particle] + diglyceride (1-16:0, 2-18:1) [lipid particle]. TAG lipase (1-16:0, 2-18:1, 3-18:0), lipid particle (No3), encoded by TGL3.
- triglyceride (1-16:0, 2-18:1, 3-18:1) + H2O → pmet_r_3283 in the lipid particle. TAG lipase (1-16:0, 2-18:1, 3-18:1), lipid particle (arm), encoded by LDH1 or TGL4 or TGL3 or TGL5.
- 0.00015579 prot_G8C035 [cytoplasm] + pmet_r_3283 [lipid particle] → H+ [lipid particle] + oleate [lipid particle] + diglyceride (1-16:0, 2-18:1) [lipid particle]. TAG lipase (1-16:0, 2-18:1, 3-18:1), lipid particle (No1), encoded by LDH1.
- 0.00015579 prot_G8BVF0 [cytoplasm] + pmet_r_3283 [lipid particle] → H+ [lipid particle] + oleate [lipid particle] + diglyceride (1-16:0, 2-18:1) [lipid particle]. TAG lipase (1-16:0, 2-18:1, 3-18:1), lipid particle (No2), encoded by TGL4.
- 0.00015579 prot_G8C0A8 [cytoplasm] + pmet_r_3283 [lipid particle] → H+ [lipid particle] + oleate [lipid particle] + diglyceride (1-16:0, 2-18:1) [lipid particle]. TAG lipase (1-16:0, 2-18:1, 3-18:1), lipid particle (No3), encoded by TGL3.
- triglyceride (1-16:1, 2-18:1, 3-16:0) + H2O → pmet_r_3284 in the lipid particle. TAG lipase (1-16:1, 2-18:1, 3-16:0), lipid particle (arm), encoded by LDH1 or TGL4 or TGL3 or TGL5.
- 0.00015579 prot_G8C035 [cytoplasm] + pmet_r_3284 [lipid particle] → H+ [lipid particle] + palmitate [lipid particle] + diglyceride (1-16:1, 2-18:1) [lipid particle]. TAG lipase (1-16:1, 2-18:1, 3-16:0), lipid particle (No1), encoded by LDH1.
- 0.00015579 prot_G8BVF0 [cytoplasm] + pmet_r_3284 [lipid particle] → H+ [lipid particle] + palmitate [lipid particle] + diglyceride (1-16:1, 2-18:1) [lipid particle]. TAG lipase (1-16:1, 2-18:1, 3-16:0), lipid particle (No2), encoded by TGL4.
- 0.00015579 prot_G8C0A8 [cytoplasm] + pmet_r_3284 [lipid particle] → H+ [lipid particle] + palmitate [lipid particle] + diglyceride (1-16:1, 2-18:1) [lipid particle]. TAG lipase (1-16:1, 2-18:1, 3-16:0), lipid particle (No3), encoded by TGL3.
- triglyceride (1-16:1, 2-18:1, 3-16:1) + H2O → pmet_r_3285 in the lipid particle. TAG lipase (1-16:1, 2-18:1, 3-16:1), lipid particle (arm), encoded by LDH1 or TGL4 or TGL3 or TGL5.
- 0.00015579 prot_G8C035 [cytoplasm] + pmet_r_3285 [lipid particle] → H+ [lipid particle] + palmitoleate [lipid particle] + diglyceride (1-16:1, 2-18:1) [lipid particle]. TAG lipase (1-16:1, 2-18:1, 3-16:1), lipid particle (No1), encoded by LDH1.
- 0.00015579 prot_G8BVF0 [cytoplasm] + pmet_r_3285 [lipid particle] → H+ [lipid particle] + palmitoleate [lipid particle] + diglyceride (1-16:1, 2-18:1) [lipid particle]. TAG lipase (1-16:1, 2-18:1, 3-16:1), lipid particle (No2), encoded by TGL4.
- 0.00015579 prot_G8C0A8 [cytoplasm] + pmet_r_3285 [lipid particle] → H+ [lipid particle] + palmitoleate [lipid particle] + diglyceride (1-16:1, 2-18:1) [lipid particle]. TAG lipase (1-16:1, 2-18:1, 3-16:1), lipid particle (No3), encoded by TGL3.
- triglyceride (1-16:1, 2-18:1, 3-18:0) + H2O → pmet_r_3286 in the lipid particle. TAG lipase (1-16:1, 2-18:1, 3-18:0), lipid particle (arm), encoded by LDH1 or TGL4 or TGL3 or TGL5.
- 0.00015579 prot_G8C035 [cytoplasm] + pmet_r_3286 [lipid particle] → H+ [lipid particle] + stearate [lipid particle] + diglyceride (1-16:1, 2-18:1) [lipid particle]. TAG lipase (1-16:1, 2-18:1, 3-18:0), lipid particle (No1), encoded by LDH1.
- 0.00015579 prot_G8BVF0 [cytoplasm] + pmet_r_3286 [lipid particle] → H+ [lipid particle] + stearate [lipid particle] + diglyceride (1-16:1, 2-18:1) [lipid particle]. TAG lipase (1-16:1, 2-18:1, 3-18:0), lipid particle (No2), encoded by TGL4.
- 0.00015579 prot_G8C0A8 [cytoplasm] + pmet_r_3286 [lipid particle] → H+ [lipid particle] + stearate [lipid particle] + diglyceride (1-16:1, 2-18:1) [lipid particle]. TAG lipase (1-16:1, 2-18:1, 3-18:0), lipid particle (No3), encoded by TGL3.
- triglyceride (1-16:1, 2-18:1, 3-18:1) + H2O → pmet_r_3287 in the lipid particle. TAG lipase (1-16:1, 2-18:1, 3-18:1), lipid particle (arm), encoded by LDH1 or TGL4 or TGL3 or TGL5.
- 0.00015579 prot_G8C035 [cytoplasm] + pmet_r_3287 [lipid particle] → H+ [lipid particle] + oleate [lipid particle] + diglyceride (1-16:1, 2-18:1) [lipid particle]. TAG lipase (1-16:1, 2-18:1, 3-18:1), lipid particle (No1), encoded by LDH1.
- 0.00015579 prot_G8BVF0 [cytoplasm] + pmet_r_3287 [lipid particle] → H+ [lipid particle] + oleate [lipid particle] + diglyceride (1-16:1, 2-18:1) [lipid particle]. TAG lipase (1-16:1, 2-18:1, 3-18:1), lipid particle (No2), encoded by TGL4.
- 0.00015579 prot_G8C0A8 [cytoplasm] + pmet_r_3287 [lipid particle] → H+ [lipid particle] + oleate [lipid particle] + diglyceride (1-16:1, 2-18:1) [lipid particle]. TAG lipase (1-16:1, 2-18:1, 3-18:1), lipid particle (No3), encoded by TGL3.
- triglyceride (1-18:0, 2-18:1, 3-16:0) + H2O → pmet_r_3288 in the lipid particle. TAG lipase (1-18:0, 2-18:1, 3-16:0), lipid particle (arm), encoded by LDH1 or TGL4 or TGL3 or TGL5.
- 0.00015579 prot_G8C035 [cytoplasm] + pmet_r_3288 [lipid particle] → H+ [lipid particle] + palmitate [lipid particle] + diglyceride (1-18:0, 2-18:1) [lipid particle]. TAG lipase (1-18:0, 2-18:1, 3-16:0), lipid particle (No1), encoded by LDH1.
- 0.00015579 prot_G8BVF0 [cytoplasm] + pmet_r_3288 [lipid particle] → H+ [lipid particle] + palmitate [lipid particle] + diglyceride (1-18:0, 2-18:1) [lipid particle]. TAG lipase (1-18:0, 2-18:1, 3-16:0), lipid particle (No2), encoded by TGL4.
- 0.00015579 prot_G8C0A8 [cytoplasm] + pmet_r_3288 [lipid particle] → H+ [lipid particle] + palmitate [lipid particle] + diglyceride (1-18:0, 2-18:1) [lipid particle]. TAG lipase (1-18:0, 2-18:1, 3-16:0), lipid particle (No3), encoded by TGL3.
- triglyceride (1-18:0, 2-18:1, 3-16:1) + H2O → pmet_r_3289 in the lipid particle. TAG lipase (1-18:0, 2-18:1, 3-16:1), lipid particle (arm), encoded by LDH1 or TGL4 or TGL3 or TGL5.
- 0.00015579 prot_G8C035 [cytoplasm] + pmet_r_3289 [lipid particle] → H+ [lipid particle] + palmitoleate [lipid particle] + diglyceride (1-18:0, 2-18:1) [lipid particle]. TAG lipase (1-18:0, 2-18:1, 3-16:1), lipid particle (No1), encoded by LDH1.
- 0.00015579 prot_G8BVF0 [cytoplasm] + pmet_r_3289 [lipid particle] → H+ [lipid particle] + palmitoleate [lipid particle] + diglyceride (1-18:0, 2-18:1) [lipid particle]. TAG lipase (1-18:0, 2-18:1, 3-16:1), lipid particle (No2), encoded by TGL4.
- 0.00015579 prot_G8C0A8 [cytoplasm] + pmet_r_3289 [lipid particle] → H+ [lipid particle] + palmitoleate [lipid particle] + diglyceride (1-18:0, 2-18:1) [lipid particle]. TAG lipase (1-18:0, 2-18:1, 3-16:1), lipid particle (No3), encoded by TGL3.
- triglyceride (1-18:0, 2-18:1, 3-18:0) + H2O → pmet_r_3290 in the lipid particle. TAG lipase (1-18:0, 2-18:1, 3-18:0), lipid particle (arm), encoded by LDH1 or TGL4 or TGL3 or TGL5.
- 0.00015579 prot_G8C035 [cytoplasm] + pmet_r_3290 [lipid particle] → H+ [lipid particle] + stearate [lipid particle] + diglyceride (1-18:0, 2-18:1) [lipid particle]. TAG lipase (1-18:0, 2-18:1, 3-18:0), lipid particle (No1), encoded by LDH1.
- 0.00015579 prot_G8BVF0 [cytoplasm] + pmet_r_3290 [lipid particle] → H+ [lipid particle] + stearate [lipid particle] + diglyceride (1-18:0, 2-18:1) [lipid particle]. TAG lipase (1-18:0, 2-18:1, 3-18:0), lipid particle (No2), encoded by TGL4.
- 0.00015579 prot_G8C0A8 [cytoplasm] + pmet_r_3290 [lipid particle] → H+ [lipid particle] + stearate [lipid particle] + diglyceride (1-18:0, 2-18:1) [lipid particle]. TAG lipase (1-18:0, 2-18:1, 3-18:0), lipid particle (No3), encoded by TGL3.
- triglyceride (1-18:0, 2-18:1, 3-18:1) + H2O → pmet_r_3291 in the lipid particle. TAG lipase (1-18:0, 2-18:1, 3-18:1), lipid particle (arm), encoded by LDH1 or TGL4 or TGL3 or TGL5.
- 0.00015579 prot_G8C035 [cytoplasm] + pmet_r_3291 [lipid particle] → H+ [lipid particle] + oleate [lipid particle] + diglyceride (1-18:0, 2-18:1) [lipid particle]. TAG lipase (1-18:0, 2-18:1, 3-18:1), lipid particle (No1), encoded by LDH1.
- 0.00015579 prot_G8BVF0 [cytoplasm] + pmet_r_3291 [lipid particle] → H+ [lipid particle] + oleate [lipid particle] + diglyceride (1-18:0, 2-18:1) [lipid particle]. TAG lipase (1-18:0, 2-18:1, 3-18:1), lipid particle (No2), encoded by TGL4.
- 0.00015579 prot_G8C0A8 [cytoplasm] + pmet_r_3291 [lipid particle] → H+ [lipid particle] + oleate [lipid particle] + diglyceride (1-18:0, 2-18:1) [lipid particle]. TAG lipase (1-18:0, 2-18:1, 3-18:1), lipid particle (No3), encoded by TGL3.
- triglyceride (1-18:1, 2-18:1, 3-16:0) + H2O → pmet_r_3292 in the lipid particle. TAG lipase (1-18:1, 2-18:1, 3-16:0), lipid particle (arm), encoded by LDH1 or TGL4 or TGL3 or TGL5.
- 0.00015579 prot_G8C035 [cytoplasm] + pmet_r_3292 [lipid particle] → H+ [lipid particle] + palmitate [lipid particle] + diglyceride (1-18:1, 2-18:1) [lipid particle]. TAG lipase (1-18:1, 2-18:1, 3-16:0), lipid particle (No1), encoded by LDH1.
- 0.00015579 prot_G8BVF0 [cytoplasm] + pmet_r_3292 [lipid particle] → H+ [lipid particle] + palmitate [lipid particle] + diglyceride (1-18:1, 2-18:1) [lipid particle]. TAG lipase (1-18:1, 2-18:1, 3-16:0), lipid particle (No2), encoded by TGL4.
- 0.00015579 prot_G8C0A8 [cytoplasm] + pmet_r_3292 [lipid particle] → H+ [lipid particle] + palmitate [lipid particle] + diglyceride (1-18:1, 2-18:1) [lipid particle]. TAG lipase (1-18:1, 2-18:1, 3-16:0), lipid particle (No3), encoded by TGL3.
- triglyceride (1-18:1, 2-18:1, 3-16:1) + H2O → pmet_r_3293 in the lipid particle. TAG lipase (1-18:1, 2-18:1, 3-16:1), lipid particle (arm), encoded by LDH1 or TGL4 or TGL3 or TGL5.
- 0.00015579 prot_G8C035 [cytoplasm] + pmet_r_3293 [lipid particle] → H+ [lipid particle] + palmitoleate [lipid particle] + diglyceride (1-18:1, 2-18:1) [lipid particle]. TAG lipase (1-18:1, 2-18:1, 3-16:1), lipid particle (No1), encoded by LDH1.
- 0.00015579 prot_G8BVF0 [cytoplasm] + pmet_r_3293 [lipid particle] → H+ [lipid particle] + palmitoleate [lipid particle] + diglyceride (1-18:1, 2-18:1) [lipid particle]. TAG lipase (1-18:1, 2-18:1, 3-16:1), lipid particle (No2), encoded by TGL4.
- 0.00015579 prot_G8C0A8 [cytoplasm] + pmet_r_3293 [lipid particle] → H+ [lipid particle] + palmitoleate [lipid particle] + diglyceride (1-18:1, 2-18:1) [lipid particle]. TAG lipase (1-18:1, 2-18:1, 3-16:1), lipid particle (No3), encoded by TGL3.
- triglyceride (1-18:1, 2-18:1, 3-18:0) + H2O → pmet_r_3294 in the lipid particle. TAG lipase (1-18:1, 2-18:1, 3-18:0), lipid particle (arm), encoded by LDH1 or TGL4 or TGL3 or TGL5.
- 0.00015579 prot_G8C035 [cytoplasm] + pmet_r_3294 [lipid particle] → H+ [lipid particle] + stearate [lipid particle] + diglyceride (1-18:1, 2-18:1) [lipid particle]. TAG lipase (1-18:1, 2-18:1, 3-18:0), lipid particle (No1), encoded by LDH1.
- 0.00015579 prot_G8BVF0 [cytoplasm] + pmet_r_3294 [lipid particle] → H+ [lipid particle] + stearate [lipid particle] + diglyceride (1-18:1, 2-18:1) [lipid particle]. TAG lipase (1-18:1, 2-18:1, 3-18:0), lipid particle (No2), encoded by TGL4.
- 0.00015579 prot_G8C0A8 [cytoplasm] + pmet_r_3294 [lipid particle] → H+ [lipid particle] + stearate [lipid particle] + diglyceride (1-18:1, 2-18:1) [lipid particle]. TAG lipase (1-18:1, 2-18:1, 3-18:0), lipid particle (No3), encoded by TGL3.
- triglyceride (1-18:1, 2-18:1, 3-18:1) + H2O → pmet_r_3295 in the lipid particle. TAG lipase (1-18:1, 2-18:1, 3-18:1), lipid particle (arm), encoded by LDH1 or TGL4 or TGL3 or TGL5.
- 0.00015579 prot_G8C035 [cytoplasm] + pmet_r_3295 [lipid particle] → H+ [lipid particle] + oleate [lipid particle] + diglyceride (1-18:1, 2-18:1) [lipid particle]. TAG lipase (1-18:1, 2-18:1, 3-18:1), lipid particle (No1), encoded by LDH1.
- 0.00015579 prot_G8BVF0 [cytoplasm] + pmet_r_3295 [lipid particle] → H+ [lipid particle] + oleate [lipid particle] + diglyceride (1-18:1, 2-18:1) [lipid particle]. TAG lipase (1-18:1, 2-18:1, 3-18:1), lipid particle (No2), encoded by TGL4.
- 0.00015579 prot_G8C0A8 [cytoplasm] + pmet_r_3295 [lipid particle] → H+ [lipid particle] + oleate [lipid particle] + diglyceride (1-18:1, 2-18:1) [lipid particle]. TAG lipase (1-18:1, 2-18:1, 3-18:1), lipid particle (No3), encoded by TGL3.
- H2O [lipid particle] + phosphatidylcholine (1-16:0, 2-16:1) [lipid particle] + 0.00015579 prot_G8BVF0 [cytoplasm] → H+ [lipid particle] + palmitoleate [lipid particle] + 1-acylglycerophosphocholine (16:0) [lipid particle]. PC phospholipase A2 (1-16:0, 2-16:1), lipid particle (No1), encoded by TGL4.
- H2O [lipid particle] + phosphatidylcholine (1-16:1, 2-16:1) [lipid particle] + 0.00015579 prot_G8BVF0 [cytoplasm] → H+ [lipid particle] + palmitoleate [lipid particle] + 1-acylglycerophosphocholine (16:1) [lipid particle]. PC phospholipase A2 (1-16:1, 2-16:1), lipid particle (No1), encoded by TGL4.
- H2O [lipid particle] + phosphatidylcholine (1-18:0, 2-16:1) [lipid particle] + 0.00015579 prot_G8BVF0 [cytoplasm] → H+ [lipid particle] + palmitoleate [lipid particle] + 1-acylglycerophosphocholine (18:0) [lipid particle]. PC phospholipase A2 (1-18:0, 2-16:1), lipid particle (No1), encoded by TGL4.
- H2O [lipid particle] + phosphatidylcholine (1-18:1, 2-16:1) [lipid particle] + 0.00015579 prot_G8BVF0 [cytoplasm] → H+ [lipid particle] + palmitoleate [lipid particle] + 1-acylglycerophosphocholine (18:1) [lipid particle]. PC phospholipase A2 (1-18:1, 2-16:1), lipid particle (No1), encoded by TGL4.
- H2O [lipid particle] + phosphatidylcholine (1-16:0, 2-18:1) [lipid particle] + 0.00015579 prot_G8BVF0 [cytoplasm] → H+ [lipid particle] + oleate [lipid particle] + 1-acylglycerophosphocholine (16:0) [lipid particle]. PC phospholipase A2 (1-16:0, 2-18:1), lipid particle (No1), encoded by TGL4.
- H2O [lipid particle] + phosphatidylcholine (1-16:1, 2-18:1) [lipid particle] + 0.00015579 prot_G8BVF0 [cytoplasm] → H+ [lipid particle] + oleate [lipid particle] + 1-acylglycerophosphocholine (16:1) [lipid particle]. PC phospholipase A2 (1-16:1, 2-18:1), lipid particle (No1), encoded by TGL4.
- H2O [lipid particle] + phosphatidylcholine (1-18:0, 2-18:1) [lipid particle] + 0.00015579 prot_G8BVF0 [cytoplasm] → H+ [lipid particle] + oleate [lipid particle] + 1-acylglycerophosphocholine (18:0) [lipid particle]. PC phospholipase A2 (1-18:0, 2-18:1), lipid particle (No1), encoded by TGL4.
- H2O [lipid particle] + phosphatidylcholine (1-18:1, 2-18:1) [lipid particle] + 0.00015579 prot_G8BVF0 [cytoplasm] → H+ [lipid particle] + oleate [lipid particle] + 1-acylglycerophosphocholine (18:1) [lipid particle]. PC phospholipase A2 (1-18:1, 2-18:1), lipid particle (No1), encoded by TGL4.
- H2O [lipid particle] + phosphatidylethanolamine (1-16:0, 2-16:1) [lipid particle] + 0.00015579 prot_G8BVF0 [cytoplasm] → H+ [lipid particle] + palmitoleate [lipid particle] + 1-acylglycerophosphoethanolamine (16:0) [lipid particle]. PE phospholipase A2 (1-16:0, 2-16:1), lipid particle (No1), encoded by TGL4.
- H2O [lipid particle] + phosphatidylethanolamine (1-16:1, 2-16:1) [lipid particle] + 0.00015579 prot_G8BVF0 [cytoplasm] → H+ [lipid particle] + palmitoleate [lipid particle] + 1-acylglycerophosphoethanolamine (16:1) [lipid particle]. PE phospholipase A2 (1-16:1, 2-16:1), lipid particle (No1), encoded by TGL4.
- H2O [lipid particle] + phosphatidylethanolamine (1-18:0, 2-16:1) [lipid particle] + 0.00015579 prot_G8BVF0 [cytoplasm] → H+ [lipid particle] + palmitoleate [lipid particle] + 1-acylglycerophosphoethanolamine (18:0) [lipid particle]. PE phospholipase A2 (1-18:0, 2-16:1), lipid particle (No1), encoded by TGL4.
- H2O [lipid particle] + phosphatidylethanolamine (1-18:1, 2-16:1) [lipid particle] + 0.00015579 prot_G8BVF0 [cytoplasm] → H+ [lipid particle] + palmitoleate [lipid particle] + 1-acylglycerophosphoethanolamine (18:1) [lipid particle]. PE phospholipase A2 (1-18:1, 2-16:1), lipid particle (No1), encoded by TGL4.
- H2O [lipid particle] + phosphatidylethanolamine (1-16:0, 2-18:1) [lipid particle] + 0.00015579 prot_G8BVF0 [cytoplasm] → H+ [lipid particle] + oleate [lipid particle] + 1-acylglycerophosphoethanolamine (16:0) [lipid particle]. PE phospholipase A2 (1-16:0, 2-18:1), lipid particle (No1), encoded by TGL4.
- H2O [lipid particle] + phosphatidylethanolamine (1-16:1, 2-18:1) [lipid particle] + 0.00015579 prot_G8BVF0 [cytoplasm] → H+ [lipid particle] + oleate [lipid particle] + 1-acylglycerophosphoethanolamine (16:1) [lipid particle]. PE phospholipase A2 (1-16:1, 2-18:1), lipid particle (No1), encoded by TGL4.
- H2O [lipid particle] + phosphatidylethanolamine (1-18:0, 2-18:1) [lipid particle] + 0.00015579 prot_G8BVF0 [cytoplasm] → H+ [lipid particle] + oleate [lipid particle] + 1-acylglycerophosphoethanolamine (18:0) [lipid particle]. PE phospholipase A2 (1-18:0, 2-18:1), lipid particle (No1), encoded by TGL4.
- H2O [lipid particle] + phosphatidylethanolamine (1-18:1, 2-18:1) [lipid particle] + 0.00015579 prot_G8BVF0 [cytoplasm] → H+ [lipid particle] + oleate [lipid particle] + 1-acylglycerophosphoethanolamine (18:1) [lipid particle]. PE phospholipase A2 (1-18:1, 2-18:1), lipid particle (No1), encoded by TGL4.
- phosphatidate (1-16:0, 2-16:1) + CTP + H+ → diphosphate + CDP-diacylglycerol (1-16:0, 2-16:1) in the mitochondrial membrane. CDP-diacylglycerol synthase (1-16:0, 2-16:1), mitochondrial membrane (EC 2.7.7.41), encoded by CDS1.
- CDP-diacylglycerol (1-16:0, 2-16:1) + phosphatidylglycerol (1-16:0, 2-16:1) → H+ + CMP + cardiolipin (1-16:0, 2-16:1, 3-16:0, 4-16:1) in the mitochondrial membrane. CL synthase (1-16:0, 2-16:1, 3-16:0, 4-16:1), mitochondrial membrane (EC 2.7.8.41), encoded by CRD1.
- H2O + cardiolipin (1-16:0, 2-16:1, 3-16:0, 4-16:1) → H+ + monolysocardiolipin (2-16:1, 3-16:0, 4-16:1) + palmitate in the mitochondrial membrane. CL (1-16:0, 2-16:1, 3-16:0, 4-16:1) phospholipase (1-position), mitochondrial membrane (EC 3.5.1.-), encoded by CLD1.
- monolysocardiolipin (2-16:1, 3-16:0, 4-16:1) + phosphatidylcholine (1-16:0, 2-16:1) → cardiolipin (1-16:1, 2-16:1, 3-16:0, 4-16:1) + 1-acylglycerophosphocholine (16:0) in the mitochondrial membrane. MLCL (2-16:1, 3-16:0, 4-16:1):PC (1-16:0, 2-16:1) acyltransferase, mitochondrial membrane (EC 2.3.1.23), encoded by TAZ1.
- H2O + cardiolipin (1-16:1, 2-16:1, 3-16:0, 4-16:1) → H+ + palmitate + monolysocardiolipin (1-16:1, 2-16:1, 4-16:1) in the mitochondrial membrane. CL (1-16:1, 2-16:1, 3-16:0, 4-16:1) phospholipase (3-position), mitochondrial membrane (EC 3.5.1.-), encoded by CLD1.
- monolysocardiolipin (1-16:1, 2-16:1, 4-16:1) + phosphatidylcholine (1-16:0, 2-16:1) → cardiolipin (1-16:1, 2-16:1, 3-16:1, 4-16:1) + 1-acylglycerophosphocholine (16:0) in the mitochondrial membrane. MLCL (1-16:1, 2-16:1, 4-16:1):PC (1-16:0, 2-16:1) acyltransferase, mitochondrial membrane (EC 2.3.1.23), encoded by TAZ1.
- cardiolipin (1-16:1, 2-16:1, 3-16:1, 4-16:1) + 1-acylglycerophosphocholine (16:0) → monolysocardiolipin (2-16:1, 3-16:1, 4-16:1) + phosphatidylcholine (1-16:0, 2-16:1) in the mitochondrial membrane. MLCL (2-16:1, 3-16:1, 4-16:1):PC (1-16:0, 2-16:1) acyltransferase, mitochondrial membrane (reversible) (EC 2.3.1.23), encoded by TAZ1.
- monolysocardiolipin (2-16:1, 3-16:1, 4-16:1) + phosphatidylcholine (1-16:0, 2-16:1) → cardiolipin (1-16:1, 2-16:1, 3-16:1, 4-16:1) + 1-acylglycerophosphocholine (16:0) in the mitochondrial membrane. MLCL (2-16:1, 3-16:1, 4-16:1):PC (1-16:0, 2-16:1) acyltransferase, mitochondrial membrane (EC 2.3.1.23), encoded by TAZ1.
- cardiolipin (1-16:1, 2-16:1, 3-16:1, 4-16:1) + 1-acylglycerophosphocholine (16:1) → monolysocardiolipin (2-16:1, 3-16:1, 4-16:1) + phosphatidylcholine (1-16:1, 2-16:1) in the mitochondrial membrane. MLCL (2-16:1, 3-16:1, 4-16:1):PC (1-16:1, 2-16:1) acyltransferase, mitochondrial membrane (reversible) (EC 2.3.1.23), encoded by TAZ1.
- monolysocardiolipin (2-16:1, 3-16:1, 4-16:1) + phosphatidylcholine (1-16:1, 2-16:1) → cardiolipin (1-16:1, 2-16:1, 3-16:1, 4-16:1) + 1-acylglycerophosphocholine (16:1) in the mitochondrial membrane. MLCL (2-16:1, 3-16:1, 4-16:1):PC (1-16:1, 2-16:1) acyltransferase, mitochondrial membrane (EC 2.3.1.23), encoded by TAZ1.
- cardiolipin (1-16:1, 2-16:1, 3-16:1, 4-16:1) + 1-acylglycerophosphocholine (18:0) → monolysocardiolipin (2-16:1, 3-16:1, 4-16:1) + phosphatidylcholine (1-18:0, 2-16:1) in the mitochondrial membrane. MLCL (2-16:1, 3-16:1, 4-16:1):PC (1-18:0, 2-16:1) acyltransferase, mitochondrial membrane (reversible) (EC 2.3.1.23), encoded by TAZ1.
- monolysocardiolipin (2-16:1, 3-16:1, 4-16:1) + phosphatidylcholine (1-18:0, 2-16:1) → cardiolipin (1-16:1, 2-16:1, 3-16:1, 4-16:1) + 1-acylglycerophosphocholine (18:0) in the mitochondrial membrane. MLCL (2-16:1, 3-16:1, 4-16:1):PC (1-18:0, 2-16:1) acyltransferase, mitochondrial membrane (EC 2.3.1.23), encoded by TAZ1.
- cardiolipin (1-16:1, 2-16:1, 3-16:1, 4-16:1) + 1-acylglycerophosphocholine (18:1) → monolysocardiolipin (2-16:1, 3-16:1, 4-16:1) + phosphatidylcholine (1-18:1, 2-16:1) in the mitochondrial membrane. MLCL (2-16:1, 3-16:1, 4-16:1):PC (1-18:1, 2-16:1) acyltransferase, mitochondrial membrane (reversible) (EC 2.3.1.23), encoded by TAZ1.
- monolysocardiolipin (2-16:1, 3-16:1, 4-16:1) + phosphatidylcholine (1-18:1, 2-16:1) → cardiolipin (1-16:1, 2-16:1, 3-16:1, 4-16:1) + 1-acylglycerophosphocholine (18:1) in the mitochondrial membrane. MLCL (2-16:1, 3-16:1, 4-16:1):PC (1-18:1, 2-16:1) acyltransferase, mitochondrial membrane (EC 2.3.1.23), encoded by TAZ1.